3-deoxy-D-manno-octulosonate biosynthesis in Aestuariibaculum suncheonense

Class: Carbohydrate biosynthesis. Proteins placed by automatic annotation (unreviewed entries).

Sub-pathway: 3-deoxy-D-manno-octulosonate from D-ribulose 5-phosphate
Step 2 of 3: 3-deoxy-8-phosphooctulonate synthase (EC 2.5.1.55). Genes: kdsA (ICJ84_03495, A0A8J6UA50)
  D-arabinose 5-phosphate + phosphoenolpyruvate + H2O = 3-deoxy-alpha-D-manno-2-octulosonate-8-phosphate + phosphate [RHEA:14053]
